Chlorocyclohexane and chlorobenzene degradation in Ihubacter massiliensis
Subsystem of 1852367.3 (emmamglass/ProbioticsAndWomensHealth), a genome-scale metabolic model of Ihubacter massiliensis. It holds 10 reactions and 4 genes.
The model file names no subsystems; reactions are grouped by the subsystem or pathway that their identifiers have in BiGG, VMH, KEGG or MetaCyc, so a group may be only a fragment of its pathway.
Gene identifiers with a prefix, such as spha:D3Y57_17370, appear to be sequence matches in KEGG and can belong to other species.

1. 4-carboxymethylenebut-2-en-4-olide lactonohydrolase, EC 3.1.1.45
   trans-4-Carboxymethylenebut-2-en-4-olide + H2O <-> Maleylacetate + H+  (cytosol)
   Genes: spha:D3Y57_17370 or lgl:AO203_08880

2. 4-Carboxymethylenebut-2-en-4-olide lactonohydrolase, EC 3.1.1.45
   4-Carboxymethylenebut-2-en-4-olide + H2O <-> H+ + Maleylacetate  (cytosol)
   Genes: spha:D3Y57_17370 or lgl:AO203_08880

3. 4-carboxymethylenebut-2-en-4-olide lactonohydrolase, EC 3.1.1.45
   2,5-Dichloro-carboxymethylenebut-2-en-4-olide + H2O -> 2,5-Dichloro-4-oxohex-2-enedioate + H+  (cytosol)
   Genes: spha:D3Y57_17370 or lgl:AO203_08880

4. 2,3,5-trichlorodienelactone lactonohydrolase, EC 3.1.1.45
   2,3,5-Trichlorodienelactone + H2O -> 2,3,5-Trichloromaleylacetate + H+  (cytosol)
   Genes: spha:D3Y57_17370 or lgl:AO203_08880

5. Protoanemonin lactonohydrolase, EC 3.1.1.45
   Protoanemonin + H2O <-> cis-Acetylacrylate + H+  (cytosol)
   Genes: spha:D3Y57_17370 or lgl:AO203_08880

6. 1,3,4,6-Tetrachloro-1,4-cyclohexadiene chlorohydrolase, EC 3.8.1.5
   1,3,4,6-Tetrachloro-1,4-cyclohexadiene + H2O <-> H+ + Cl- + 2,4,5-Trichloro-2,5-cyclohexadiene-1-ol  (cytosol)
   Genes: dia:Dtpsy_1592

7. LINB2-RXN, EC 3.8.1.5
   2,4,5-Trichloro-2,5-cyclohexadiene-1-ol + H2O <-> Cl- + 2,5-Dichloro-2,5-cyclohexadiene-1,4-diol + H+  (cytosol)
   Genes: dia:Dtpsy_1592

8. beta-hexachlorocyclohexane halidohydrolase, EC 3.8.1.5
   beta-BHC + H2O <-> beta-2,3,4,5,6-Pentachlorocyclohexanol + H+ + Cl-  (cytosol)
   Genes: dia:Dtpsy_1592

9. beta-2,3,4,5,6-Pentachlorocyclohexanol halidohydrolase, EC 3.8.1.5
   H2O + beta-2,3,4,5,6-Pentachlorocyclohexanol <-> beta-2,3,5,6-Tetrachloro-1,4-cyclohexanediol + H+ + Cl-  (cytosol)
   Genes: dia:Dtpsy_1592

10. Chloroacetic acid halidohydrolase, EC 3.8.1.2, 3.8.1.3
   H2O + Chloroacetic acid <-> H+ + Cl- + Glycolate  (cytosol)
   Genes: bpro:PMF13cell1_03764

Genes: spha:D3Y57_17370, lgl:AO203_08880, dia:Dtpsy_1592, bpro:PMF13cell1_03764